One subsystem of Aeromonas_bestiarum_S24_bc24_testmultiplegenomes (TheMEMOLab/SalmonMicrobialGenomeAtlas_SMGA), a genome-scale metabolic model of Aeromonas bestiarum: 6 reactions and 6 genes.

reaction | equation | compartment | EC | gene rule | PMID
8-amino-7-oxononanoate synthase | L-alanine + proton + Pimeloyl-CoA <-> 8-Amino-7-oxononanoate + Carbon dioxide + Coenzyme A | cytosol | 2.3.1.47 | Aeromonas_bestiarum_S24_bc24__testmultiplegenomes.RAST.CDS.3582 | -
adenosylmethionine-8-amino-7-oxononanoate transaminase | 8-Amino-7-oxononanoate + S-Adenosyl-L-methionine <-> S-Adenosyl-4-methylthio-2-oxobutanoate + 7,8-Diaminononanoate | cytosol | 2.6.1.62 | Aeromonas_bestiarum_S24_bc24__testmultiplegenomes.RAST.CDS.3585 | -
dethiobiotin synthase | ATP + Carbon dioxide + 7,8-Diaminononanoate -> ADP + Dethiobiotin + 3 proton + hydrogenphosphate | cytosol | 6.3.3.3 | Aeromonas_bestiarum_S24_bc24__testmultiplegenomes.RAST.CDS.3580 | -
biotin-[acetyl-CoA-carboxylase] ligase, irreversible | Biotinyl-5-AMP + Diphosphate -> ATP + Biotin + proton | cytosol | - | Aeromonas_bestiarum_S24_bc24__testmultiplegenomes.RAST.CDS.907 | -
Holocarboxylase Synthestase (Biotin Protein Ligase) | Apocarboxylase (Lys residue) + Biotinyl-5-AMP -> AMP + Holocarboxylase (biotin covalent bound to Lys residue of apoC) + proton | cytosol | - | Aeromonas_bestiarum_S24_bc24__testmultiplegenomes.RAST.CDS.907 | -
biotin-carboxyl-carrier-protein:carbon-dioxide ligase (ADP-forming) | Holocarboxylase (biotin covalent bound to Lys residue of apoC) + ATP + Bicarbonate -> ADP + Carboxybiotin-carboxyl-carrier protein + proton + hydrogenphosphate | cytosol | - | Aeromonas_bestiarum_S24_bc24__testmultiplegenomes.RAST.CDS.1651 and Aeromonas_bestiarum_S24_bc24__testmultiplegenomes.RAST.CDS.907 and Aeromonas_bestiarum_S24_bc24__testmultiplegenomes.RAST.CDS.1650 | -

Genes: Aeromonas_bestiarum_S24_bc24__testmultiplegenomes.RAST.CDS.3585, Aeromonas_bestiarum_S24_bc24__testmultiplegenomes.RAST.CDS.3582, Aeromonas_bestiarum_S24_bc24__testmultiplegenomes.RAST.CDS.907, Aeromonas_bestiarum_S24_bc24__testmultiplegenomes.RAST.CDS.1651, Aeromonas_bestiarum_S24_bc24__testmultiplegenomes.RAST.CDS.1650, Aeromonas_bestiarum_S24_bc24__testmultiplegenomes.RAST.CDS.3580

Subsystem: Biotin metabolism